A KEGG organism pathway
Organism: Sinorhizobium garamanticum (Prokaryotes > Bacteria > Alphaproteobacteria > Sinorhizobium)
Derived from the reference map by orthology, which does not show that the pathway is active here.

Reactions
- L-Glutamate => L-Glutamyl 5-phosphate. ATP + L-Glutamate <=> ADP + L-Glutamyl 5-phosphate (R00239, EC 2.7.2.11). Catalysed by glutamate 5-kinase: proB (PZN02_001424).
- L-Glutamyl 5-phosphate => L-Glutamate 5-semialdehyde. L-Glutamate 5-semialdehyde + Orthophosphate + NADP+ <=> L-Glutamyl 5-phosphate + NADPH + H+ (R03313, EC 1.2.1.41). Catalysed by glutamate-5-semialdehyde dehydrogenase: PZN02_001423.

Name of this pathway: Carbapenem biosynthesis - Sinorhizobium garamanticum
KEGG pathway egi00332
Class: Metabolism > Biosynthesis of other secondary metabolites
